# RNA processing > pre-mRNA splicing > U2-type-intron-specific major spliceosome > U1 small nuclear ribonucleoprotein particle (snRNP) > accessory protein activities > pre-mRNA-processing protein (LUC7)

Organism: Populus trichocarpa
Source: MapMan bin assignment (PLAZA 5.0)

Genes assigned to this bin (4):
LOC18094007, LOC18104226, LOC7459230, LOC7479200

Identifier: 16.2.1.1.5.2
Parent bin: RNA processing > pre-mRNA splicing > U2-type-intron-specific major spliceosome > U1 small nuclear ribonucleoprotein particle (snRNP) > accessory protein activities
